Minicystis-rosea (paromita98/RECONSTRUCTION-OF-GENOME-SCALE-METABOLIC-MODEL): 2-methylcitrate cycle II
Organism: Minicystis rosea
7 reactions and 3 genes.

reaction | equation | compartment | EC | gene rule | PMID
(2S,3R)-3-hydroxybutane-1,2,3-tricarboxylate pyruvate-lyase (succinate-forming) | Methylisocitrate ⇌ Pyruvate + Succinate | cytosol | 4.1.3.30 | - | -
methyisocitrate lyase, mitochondrial | 2-Methylcitrate ⇌ Pyruvate + Succinate | cytosol | 4.1.3.30 | - | -
Propanoate:CoA ligase (AMP-forming) | ATP + CoA + Propionate → H+ + AMP + PPi + Propionyl-CoA | cytosol | 6.2.1.17 | NZ_CP016211_1_10889670_10887721 or NZ_CP016211_1_9541876_9543804 | -
propanoyl-CoA:oxaloacetate C-propanoyltransferase (thioester-hydrolysing, 1-carboxyethyl-forming) | H2O + Oxaloacetate + Propionyl-CoA → H+ + CoA + 2-Methylcitrate | cytosol | 2.3.3.5, 4.1.3.31 | - | -
ATP:propanoate adenylyltransferase | ATP + Propionate → PPi + Propionyladenylate | cytosol | 6.2.1.17 | NZ_CP016211_1_10889670_10887721 or NZ_CP016211_1_9541876_9543804 | -
Propionyladenylate:CoA propionyltransferase | CoA + Propionyladenylate → H+ + AMP + Propionyl-CoA | cytosol | 6.2.1.17 | NZ_CP016211_1_10889670_10887721 or NZ_CP016211_1_9541876_9543804 | -
(2S,3R)-3-Hydroxybutane-1,2,3-tricarboxylate hydro-lyase | Methylisocitrate ⇌ H2O + cis-2-Methylaconitate | cytosol | 4.2.1.99 | NZ_CP016211_1_10531567_10528847 | -

Genes: NZ_CP016211_1_10889670_10887721, NZ_CP016211_1_9541876_9543804, NZ_CP016211_1_10531567_10528847